2792979.8 (emmamglass/bacterialvaginosis_interactions): Reactions with no subsystem
Organism: Gardnerella swidsinskii
90 reactions and 40 genes.
Identifiers like gva:HMPREF0424_1294 are KEGG genes, often of other species, which seem to stand in for this genome's matching genes.

1. Alpha-Amylase, Amy3, Putative / 1,4-Alpha-D-Glucan Glucanohydrolase, Putative, EC 3.2.1.1
   Starch ⇌ Dextrin  (cytosol)
   Genes: gva:HMPREF0424_1294 or gva:HMPREF0424_0609 or lfb:C1X05_08485

2. N-Acetylmuramoyl-Ala amidohydrolase, EC 3.5.1.28
   N-Acetylmuramoyl-Ala + H2O ⇌ N-Acetyl-D-muramoate + L-Alanine  (cytosol)
   Genes: lagl:BEN83_03485 or cth:Cthe_0605 or aur:HMPREF9243_1865

3. Protein biosynthesis
   0.05 L-Histidine + 0.5 L-Lysine + 0.5 L-Alanine + 0.25 L-Arginine + 0.5 L-Asparagine + 0.5 L-Aspartate + 0.05 L-Cysteine + 0.25 L-Glutamine + 0.5 L-Glutamate + 0.5 Glycine + 0.5 L-Isoleucine + 0.5 L-Leucine + 0.25 L-Methionine + 0.5 L-Phenylalanine + 0.25 L-Proline + 0.5 L-Serine + 0.5 L-Threonine + 0.05 L-Tryptophan + 0.25 L-Tyrosine + 0.5 L-Valine + H2O + 20 ATP → Protein biosynthesis + 20 ADP + 20 Phosphate  (cytosol)

4. Biomass Reaction
   0.4 Protein biosynthesis + 0.15 RNA transcription + 0.05 DNA replication + 0.05 Lipid + 0.2 Cell Wall polymer + 0.2 Cofactor Pool + 20 H2O + 20 ATP → Biomass + 20 ADP + 20 Phosphate  (cytosol)

5. aminopeptidase (met-ala)
   L-met-L-ala + H2O ⇌ L-Alanine + L-Methionine  (cytosol)

6. aminopeptidase (ala-his)
   L-ala-L-his + H2O ⇌ L-Alanine + L-Histidine  (cytosol)

7. aminopeptidase (ala-gln)
   L-ala-L-gln + H2O ⇌ L-Alanine + L-Glutamine  (cytosol)

8. aminopeptidase (ala-leu)
   L-ala-L-leu + H2O ⇌ L-Alanine + L-Leucine  (cytosol)

9. Atp:L-Selenomethione S-Adenosyltransferase, EC 2.5.1.6
   Selenomethionine + H2O + ATP ⇌ Se-Adenosylselenomethionine + Phosphate + PPi + H+  (cytosol)
   Genes: geq:CG018_04705 or gva:HMPREF0424_0913

10. O3-Acetyl-L-serine acetate-lyase (adding hydrogen sulfide), EC 2.5.1.47, 2.5.1.49
   H2S2O3 + O-Acetyl-L-serine + trdrd ⇌ Sulfite + L-Cysteine + trdox + Acetate + H+  (cytosol)
   Genes: gva:HMPREF0424_0640 or gva:HMPREF0424_0549 or pfla:Pflav_073950

11. Amp,Sulfite:Thioredoxin-Disulfide Oxidoreductase(Adenosine-5'-Phosphosulfate-Forming), EC 1.8.4.10
   APS + trdrd ⇌ AMP + H+ + Sulfite + trdox  (cytosol)

12. Hydrogen Sulfide Nadp Oxidoreductase
   3 H2O + NADP + H2S ⇌ NADPH + 5 H+ + Sulfite  (cytosol)

13. ATP:adenylylsulfate 3'-phosphotransferase, EC 2.7.1.25
   Adenylylselenate + ATP ⇌ 3'-Phosphoadenylylselenate + ADP + H+  (cytosol)
   Genes: rpe:RPE_1761 or abq:ABAZ39_06030 or azt:TSH58p_03810 or pmob:HG718_01310 or pcay:FRD00_13355

14. Os03g0599800 protein, EC 5.4.99.30
   UDP-L-arabinofuranose ⇌ UDP-L-arabinose  (cytosol)
   Genes: gva:HMPREF0424_1179 or lacy:A4V08_23345

15. Pled, EC 2.7.7.65
   2 GTP ⇌ cdiGMP + 2 PPi + 2 H+  (cytosol)
   Genes: wsu:WS0344 or pcay:FRD00_28285 or bmx:BMS_2753 or gba:J421_2715 or cpaf:C6V80_04745 or mbu:Mbur_1899

16. R05617_c
   14 Farnesylfarnesylgeraniol + 37 1-4-Dihydroxy-2-naphthoate ⇌ 47 2dmmq7 + 27 CO2 + 14 PPi + 135 H+  (cytosol)
   Genes: gva:HMPREF0424_0615

17. biotin carboxylase, EC 6.3.4.14
   H2CO3 + ATP + Holo-[carboxylase] ⇌ Carboxybiotin-carboxyl-carrier protein + ADP + Phosphate + H+  (cytosol)
   Genes: gva:HMPREF0424_1199

18. Monocarboxylic acid amide amidohydrolase, EC 3.5.1.4
   Monocarboxylic acid amide + H2O ⇌ Carboxylic acid + NH3  (cytosol)
   Genes: lagg:B0E33_10030

19. CTP:tRNA cytidylyltransferase, EC 2.7.7.72
   CTP + tRNA with a 3' cytidine ⇌ tRNA with a 3' CC + PPi + H+  (cytosol)
   Genes: chu:CHU_2535

20. ATP:tRNA adenylyltransferase, EC 2.7.7.72
   tRNA with a 3' CC + ATP ⇌ tRNA with a 3' CCA end + PPi + H+  (cytosol)
   Genes: chu:CHU_2535

21. ATP:N-acetyl-D-glucosamine 1-phosphotransferase, EC 2.7.1.162
   N-Acetyl-beta-D-glucosamine + ATP ⇌ 2-acetamido-2-deoxy-1-O-phosphonato-alpha-D-glucopyranose + ADP + H+  (cytosol)
   Genes: mro:MROS_1678

22. tRNA-guanine:queuine tRNA-ribosyltransferase, EC 2.4.2.29
   Base Q + tRNA guanine ⇌ tRNA queuine + Guanine  (cytosol)
   Genes: gva:HMPREF0424_1343

23. (S)-2-Acetolactate pyruvate-lyase (carboxylating), EC 2.2.1.6
   2-Hydroxyethyl-ThPP + Pyruvate ⇌ (2S)-2-hydroxy-2-methyl-3-oxobutanoate + TPP  (cytosol)
   Genes: gva:HMPREF0424_1043

24. (S)-2-Aceto-2-hydroxybutanoate pyruvate-lyase (carboxylating), EC 2.2.1.6
   2-Oxobutyrate + 2-Hydroxyethyl-ThPP ⇌ 2-Aceto-2-hydroxybutanoate + TPP  (cytosol)
   Genes: gva:HMPREF0424_1043

25. 2-Acetolactate pyruvate-lyase (carboxylating), EC 2.2.1.6
   Pyruvate + 2-Hydroxyethyl-ThPP ⇌ TPP + ALCTT  (cytosol)
   Genes: gva:HMPREF0424_1043

26. Fructokinase, EC 2.7.1.1, 2.7.1.4
   ATP + D-Fructose ⇌ ADP + H+ + D-fructose-6-phosphate  (cytosol)
   Genes: gva:HMPREF0424_0462

27. dTDPglucose 4-epimerase, EC 5.1.3.2
   dTDPglucose ⇌ dTDP-galactose  (cytosol)
   Genes: gva:HMPREF0424_1119

28. CTP:Sedoheptulose 7-phosphate 1-phosphotransferase, EC 2.7.1.11
   CTP + Sedoheptulose7-phosphate ⇌ H+ + CDP + Sedoheptulose 1,7-bisphosphate  (cytosol)

29. UTP:Sedoheptulose 7-phosphate 1-phosphotransferase, EC 2.7.1.11
   UTP + Sedoheptulose7-phosphate ⇌ UDP + H+ + Sedoheptulose 1,7-bisphosphate  (cytosol)

30. Phosphatidylglycerol synthase (n-C16:0), EC 2.7.8.5
   CDP-1,2-dihexadecanoylglycerol + Glycerol-3-phosphate ⇌ Phosphatidylglycerophosphate dihexadecanoyl + CMP  (cytosol)

31. Lipid composition
   0.005 Phosphatidylglycerophosphate ditetradecanoyl + 0.005 Phosphatidylglycerophosphate dihexadecanoyl + 0.005 Phosphatidylglycerol dioctadecanoyl + 0.005 Diglucosyl-1,2 dipalmitoylglycerol + 0.005 Diglucosyl-1,2 dimyristoylglycerol + 0.005 Monoglucosyl-1,2 dipalmitoylglycerol + 0.005 Monoglucosyl-1,2 dimyristoylglycerol → Lipid  (cytosol)

32. rxn41610_c
   Celloheptaose + Phosphate ⇌ Glucose-1-phosphate + Maltohexaose  (cytosol)

33. Maltodextrin phosphorylase (maltohexaose)
   Maltohexaose + Phosphate ⇌ Maltopentaose + Glucose-1-phosphate  (cytosol)

34. Maltodextrin phosphorylase (maltopentaose)
   Phosphate + Maltopentaose ⇌ Glucose-1-phosphate + Maltotetraose  (cytosol)

35. protoporphyrinogen oxidase anaerobic
   ProtoporphyrinogenIX ⇌ 6 H+ + Protoporphyrin  (cytosol)

36. Protoporphyrinogen oxidase, EC 1.3.3.4
   3 O2 + 6 H+ + ProtoporphyrinogenIX ⇌ 6 H2O + Protoporphyrin  (cytosol)

37. myristoyl-UDP-glucosyltransferase (monoglucosyl)
   1,2-Diacyl-sn-glycerol ditetradecanoyl + UDP-glucose ⇌ Monoglucosyl-1,2 dimyristoylglycerol + UDP  (cytosol)

38. myristoyl-UDP-glucosyltransferase (diglucosyl)
   UDP-glucose + Monoglucosyl-1,2 dimyristoylglycerol ⇌ Diglucosyl-1,2 dimyristoylglycerol + UDP  (cytosol)

39. myristoyl-glycerol-3-phosphate O-acyltransferase, EC 2.3.1.15
   Glycerol-3-phosphate + Myristoyl-CoA ⇌ CoA + 1-tetradecanoyl-sn-glycerol 3-phosphate  (cytosol)

40. myristoyl-1-acylglycerol-3-phosphate O-acyltransferase, EC 2.3.1.51
   Myristoyl-CoA + 1-tetradecanoyl-sn-glycerol 3-phosphate + H+ ⇌ 1,2-ditetradecanoyl-sn-glycerol 3-phosphate + CoA  (cytosol)

41. diacylglycerol kinase (n-C14:0), EC 2.7.1.107
   ATP + 1,2-Diacyl-sn-glycerol ditetradecanoyl ⇌ ADP + 1,2-ditetradecanoyl-sn-glycerol 3-phosphate  (cytosol)

42. CDP-Diacylglycerol pyrophostatase (n-C14:0), EC 3.6.1.26
   CDP-1,2-ditetradecanoylglycerol + H2O ⇌ CMP + H+ + 1,2-ditetradecanoyl-sn-glycerol 3-phosphate  (cytosol)

43. tetrapeptide L,D-carboxypeptidase
   L-alanine-D-glutamate-meso-2,6-diaminoheptanedioate-D-alanine + H2O ⇌ L-alanine-D-glutamate-meso-2,6-diaminoheptanedioate + D-Alanine  (cytosol)

44. UDP-N-acetylmuramate:L-alanyl-gamma-D-glutamyl-meso-diaminopimelate ligase
   ATP + UDP-MurNAc + L-alanine-D-glutamate-meso-2,6-diaminoheptanedioate ⇌ ADP + Phosphate + H+ + UDP-N-acetylmuramoyl-L-alanyl-D-gamma-glutamyl-meso-2-6-diaminopimelate  (cytosol)

45. Hydrogen-sulfide:ferredoxin oxidoreductase, EC 1.8.7.1
   3 H2O + Selenide + 6 Oxidizedferredoxin ⇌ 7 H+ + Selenite + 6 Reducedferredoxin  (cytosol)

46. Hydrogen selenide:NADP+ oxidoreductase, EC 1.8.1.2
   3 H2O + 3 NADPH + Selenide ⇌ 3 NADP + 10 H+ + Selenite  (cytosol)

47. R08125, EC 3.5.-.-
   Fructoselysine 6-phosphate + H2O ⇌ L-Lysine + 6-O-phosphonato-alpha-D-glucopyranose  (cytosol)

48. Glucose 6-Phosphate Dehydrogenase (G6P-A), EC 1.1.1.49
   NADP + 6-O-phosphonato-alpha-D-glucopyranose ⇌ NADPH + H+ + 6-phospho-D-glucono-1-5-lactone  (cytosol)
   Genes: gva:HMPREF0424_0185

49. fatty-acid--CoA ligase (n-C24:0), peroxisomal
   tetracosanoate + ATP + CoA → Lignoceroyl-CoA + PPi + AMP + H+  (cytosol)

50. fatty acid oxidation (tetradecansoyl-CoA), peroxisomal
   Lignoceroyl-CoA + 3 H2O + 3 NAD + 3 O2 + 3 CoA ⇌ strcoa + 3 NADH + 3 Acetyl-CoA + 3 H2O2 + 3 H+  (cytosol)

51. Cofactor Pool
   0.005 Na+ + 0.005 Ca2+ + 0.005 Fe2+ + 0.005 K+ + 0.005 BIOT + 0.005 PAN + 0.005 Pyridoxol + 0.005 Folate + 0.005 Nicotinamide + 0.005 ABEE + 0.005 Riboflavin + 0.005 Thiamin + 0.005 Co2+ + 0.005 Mn2+ + 0.005 Mg + 0.005 Cl- + 0.005 Acetyl-CoA + 0.0005 CoA + 0.0005 FAD + 0.005 NAD + 0.005 NADH + 0.005 NADP + 0.005 NADPH + 0.005 ATP + 0.005 ADP + 0.5 Phosphate + 0.005 PPi + 0.005 GTP + 0.005 GDP → Cofactor Pool  (cytosol)

52. Threonine dehydrogenase
   Acetyl-CoA + Glycine + H2 → CoA + L-Threonine  (cytosol)

53. Fatty acid oxidation (double bond on odd num. carbon), peroxisomal
   6 H2O + 6 NAD + 5 O2 + 6 CoA + Tetradecenoyl-CoA ⇌ 6 NADH + 7 Acetyl-CoA + 5 H2O2 + 7 H+  (cytosol)

54. stearoyl-1-acylglycerol-3-phosphate O-acyltransferase, EC 2.3.1.51
   H+ + strcoa + 1-octadecanoyl-sn-glycerol 3-phosphate ⇌ CoA + 1,2-dioctadecanoyl-sn-glycerol 3-phosphate  (cytosol)

55. cardiolipin hydrolase (periplasm, n-C18:0)
   cardiolipin tetraoctadecanoyl + H2O ⇌ 1,2-dioctadecanoyl-sn-glycerol 3-phosphate + Phosphatidylglycerol dioctadecanoyl  (cytosol)

56. cardiolipin synthase (periplasmic, n-C18:0)
   2 Phosphatidylglycerol dioctadecanoyl ⇌ Glycerol + cardiolipin tetraoctadecanoyl  (cytosol)

57. Peptidoglycan synthesis
   Undecaprenyl-diphospho-N-acetylmuramoyl-(N-acetylglucosamine)-L-alanyl-gamma-D-glutamyl-L-lysyl-D-alanyl-D-alanine + Undecaprenyl-diphospho-N-acetylmuramoyl--N-acetylglucosamine-L-ala-D-glu-meso-2-6-diaminopimeloyl-D-ala-D-ala + 4 ATP + H2O → generic peptidoglycan (mass) + Bactoprenyl diphosphate + 0.5 D-Alanine + 4 ADP + 4 Phosphate  (cytosol)

58. undecaprenyl-diphosphate synthase
   (E,E,E,E,E,E,E,Z,Z) Decaprenyl diphosphate + Isopentenyldiphosphate ⇌ PPi + H+ + Bactoprenyl diphosphate  (cytosol)

59. Gram positive cell wall biosynthesis
   0.05 Teichoic acid + 1.5 generic peptidoglycan (mass) → Cell Wall polymer  (cytosol)

60. Teichoic acid biosynthesis
   CDPglycerol + N-Acetyl-beta-D-mannosaminyl-1,4-N-acetyl-D- glucosaminyldiphosphoundecaprenol → Teichoic acid + CMP  (cytosol)

61. Biotin synthase
   H2O + ATP + 2 NAD + H2S + Dethiobiotin → 2 NADH + PPi + AMP + 3 H+ + BIOT  (cytosol)

62. RNA transcription
   0.5 CTP + 0.5 UTP + 2 ATP + 0.5 GTP + H2O → RNA transcription + 2 ADP + 2 Phosphate + PPi  (cytosol)

63. Pyruvate Oxidase (2)
   H2O + 1.5 O2 + Phosphate + Pyruvate + H+ ⇌ CO2 + 2 H2O2 + Acetylphosphate  (cytosol)

64. ornithine carbamoyltransferase, EC 2.1.3.3
   2,5-Diaminopentanoate + Carbamoylphosphate → Phosphate + H+ + Citrulline  (cytosol)

65. RXN-12641, EC 1.1.1.-
   NAD + DIHYDRO-SPHINGOSINE ⇌ NADH + H+ + 3-Dehydrosphinganine  (cytosol)

66. Myristicoyl-CoA desaturase (n-C14:0CoA -> n-C14:1CoA)
   NADPH + O2 + 2 H+ + Myristoyl-CoA ⇌ 2 H2O + NADP + Tetradecenoyl-CoA  (cytosol)

67. aminopeptidase (pro-gly), EC 3.4.11.2
   L-Prolinylglycine + H2O → Glycine + 2 H+ + L-Proline  (cytosol)

68. Decaprenyl diphosphate synthase
   7 Isopentenyldiphosphate + Farnesyldiphosphate ⇌ 7 PPi + 7 H+ + (E,E,E,E,E,E,E,Z,Z) Decaprenyl diphosphate  (cytosol)

69. 5',5'''-P-1,P-4-tetraphosphate phosphorylase
   ADP + GTP + H+ ⇌ H2O + Phosphate + AppppA  (cytosol)

70. diacylglycerol kinase (n-C16:0), EC 2.7.1.107
   1,2-Diacyl-sn-glycerol dihexadecanoyl + ATP ⇌ ADP + 1,2-dihexadecanoyl-sn-glycerol 3-phosphate  (cytosol)

71. palmitoyl-1-acylglycerol-3-phosphate O-acyltransferase, EC 2.3.1.51
   1-hexadecanoyl-sn-glycerol 3-phosphate + Palmitoyl-CoA ⇌ 1,2-dihexadecanoyl-sn-glycerol 3-phosphate + CoA  (cytosol)

72. CDP-Diacylglycerol pyrophostatase (n-C16:0), EC 3.6.1.26
   CDP-1,2-dihexadecanoylglycerol + H2O ⇌ CMP + H+ + 1,2-dihexadecanoyl-sn-glycerol 3-phosphate  (cytosol)

73. Ornithine Aminotransferase
   2-Oxoglutarate + 2,5-Diaminopentanoate ⇌ L-Glutamate + L-Glutamate5-semialdehyde  (cytosol)

74. Sodium Pump, EC 3.6.3.9, 7.2.2.l
   H2O [extracellular] + ATP [cytosol] + 2 K+ [extracellular] + 3 Na+ [extracellular] ⇌ ADP [cytosol] + Phosphate [cytosol] + H+ [cytosol] + 2 K+ [cytosol] + 3 Na+ [cytosol]

75. rxn41598_c, EC 1.18.6.2
   40 H2O + 40 ATP + N2 + 12 Reduced-ferredoxins ⇌ 40 ADP + 40 Phosphate + 2 NH3 + 26 H+ + 3 H2 + 12 Oxidized-ferredoxins  (cytosol)

76. L-aspartate oxidase
   FAD + L-Aspartate + Glycerone-phosphate → 2 H2O + Phosphate + H+ + FADH2 + Quinolinate  (cytosol)

77. Nicotinate Nucleotide Pyrophosphate Phosphoribosyltransferase Carboxylating
   3 Quinolinate + H+ + 5 PRPP → 6 PPi + 13 CO + 3 Nicotinate ribonucleotide  (cytosol)

78. Phosphatidylglycerol synthase (n-C14:0), EC 2.7.8.5
   Glycerol-3-phosphate + CDP-1,2-ditetradecanoylglycerol ⇌ CMP + Phosphatidylglycerophosphate ditetradecanoyl  (cytosol)

79. Glycerol-3-Phosphate: Acyl-Coa Acyltransferase (16:0), EC 2.3.1.15
   H+ + Glycerol-3-phosphate + Palmitoyl-CoA ⇌ CoA + 1-hexadecanoyl-sn-glycerol 3-phosphate  (cytosol)

80. (E)-Octaprenyl-Diphosphate:Isopentenyl-Diphosphate Octaprenyltranstransferase, EC 2.5.1.-, 2.5.1.84, 2.5.1.85
   Isopentenyldiphosphate + Farnesylfarnesylgeraniol → Solanesyl diphosphate + PPi + H+  (cytosol)

81. OPPSYN-RXN, EC 2.5.1.-
   Solanesyl diphosphate + Isopentenyldiphosphate → (2E,6E,10E,14E,18E,22E,26E,30E,34E)-3,7,11,15,19,23,27,31,35,39-decamethyltetraconta-2,6,10,14,18,22,26,30,34,38-decaen-1-yl diphosphate + PPi + H+  (cytosol)

82. undecaprenyl-diphosphate synthase
   Isopentenyldiphosphate + (2E,6E,10E,14E,18E,22E,26E,30E,34E)-3,7,11,15,19,23,27,31,35,39-decamethyltetraconta-2,6,10,14,18,22,26,30,34,38-decaen-1-yl diphosphate → PPi + H+ + Bactoprenyl diphosphate  (cytosol)

83. DNA replication
   dATP + 0.5 dCTP + TTP + 0.5 dGTP + 4 ATP + H2O → DNA replication + 4 ADP + 4 Phosphate + PPi  (cytosol)

84. palmitoyl-UDP-glucosyltransferase (monoglucosyl)
   UDP-glucose + 1,2-Diacyl-sn-glycerol dihexadecanoyl ⇌ UDP + Monoglucosyl-1,2 dipalmitoylglycerol  (cytosol)

85. palmitoyl-UDP-glucosyltransferase (diglucosyl)
   Monoglucosyl-1,2 dipalmitoylglycerol + UDP-glucose ⇌ Diglucosyl-1,2 dipalmitoylglycerol + UDP  (cytosol)

86. acyl carrier protein synthase, mitochondrial
   H2O + CoA → Adenosine 3-5-bisphosphate + 2 H+ + Phosphopantetheine  (cytosol)

87. 3'(2'),5'-BISPHOSPHATE-NUCLEOTIDASE-RXN, EC 3.1.3.7
   H2O + Adenosine 3-5-bisphosphate → Phosphate + AMP  (cytosol)
   Genes: gva:HMPREF0424_0442 or dal:Dalk_2742 or kst:KSMBR1_2007

88. Cyanoglycoside glucohydrolase, EC 3.2.1.21
   Cyanoglycoside + H2O ⇌ Cyanohydrin + D-Glucose  (cytosol)
   Genes: noa:BKM31_32915 or now:GBF35_11770

89. B-Galactosidase, EC 3.2.1.108, 3.2.1.23
   Galactose + D-Glucose → LACT + H2O  (cytosol)
   Genes: bbf:BBB_0459

90. UDPglucose:(S)-4-hydroxymandelonitrile beta-D-glucosyltransferase, EC 2.4.1.178, 2.4.1.63, 2.4.1.85
   UDP-glucose + Cyanohydrin ⇌ Cyanoglycoside + UDP  (cytosol)

Genes: gva:HMPREF0424_1294, gva:HMPREF0424_0609, lfb:C1X05_08485, lagl:BEN83_03485, cth:Cthe_0605, aur:HMPREF9243_1865, geq:CG018_04705, gva:HMPREF0424_0913, gva:HMPREF0424_0640, gva:HMPREF0424_0549, pfla:Pflav_073950, rpe:RPE_1761, abq:ABAZ39_06030, azt:TSH58p_03810, pmob:HG718_01310, pcay:FRD00_13355, gva:HMPREF0424_1179, lacy:A4V08_23345, noa:BKM31_32915, now:GBF35_11770, wsu:WS0344, pcay:FRD00_28285, bmx:BMS_2753, gba:J421_2715, cpaf:C6V80_04745, mbu:Mbur_1899, bbf:BBB_0459, gva:HMPREF0424_0185, gva:HMPREF0424_0615, gva:HMPREF0424_1199, gva:HMPREF0424_0442, dal:Dalk_2742, kst:KSMBR1_2007, lagg:B0E33_10030, chu:CHU_2535, mro:MROS_1678, gva:HMPREF0424_1343, gva:HMPREF0424_1043, gva:HMPREF0424_0462, gva:HMPREF0424_1119